Asparagine biosynthesis III

Organism: Arachis hypogaea
Source: Plant Reactome R-AHY-1119354; GO: L-asparagine biosynthetic process (GO:0070981)

Inferred computationally, by protein orthology, from the curated rice pathway; names of forms and residue numbers follow that pathway's proteins.

Parent pathway: Amino acid biosynthesis

Steps (the source gives no order):

(1) Formation of L-Asn catalyzed by asparagine synthase
Inputs: L-Gln + L-Asp + ATP + H2O
Outputs: PPi + L-Glu + L-Asn + AMP
Location: cytosol
Catalysed by: Homologues of asparagine synthetase, asparagine synthase (glutamine-hydrolyzing) activity (EC 6.3.5.4)
Where:
  L-Gln = L-glutamine zwitterion
  L-Asp = L-aspartate(1-)
  L-Glu = L-glutamate(1-)
  L-Asn = L-asparagine zwitterion
  Homologues of asparagine synthetase = any of arahy.Tifrunner.gnm2.ann2.Ah20g150500, LOC112779517, LOC112715177, LOC112711344
Follows, from another pathway: Aspartate aminotransferase (in Aspartate biosynthesis I)

(2) Aspartate--ammonia ligase
Inputs: L-Asp + NH3 + ATP
Outputs: PPi + L-Asn + AMP
Location: cytosol
Catalysed by: Homologues of asparagine synthetase, aspartate-ammonia ligase activity (EC 6.3.1.1)

Participating genes (4): LOC112711344, LOC112715177, LOC112779517, arahy.Tifrunner.gnm2.ann2.Ah20g150500